allantoin degradation to ureidoglycolate II (ammonia producing) in Hypericibacter adhaerens
Subsystem of Hypericibacter-adhaerens (paromita98/RECONSTRUCTION-OF-GENOME-SCALE-METABOLIC-MODEL), a genome-scale metabolic model of Hypericibacter adhaerens. It holds 3 reactions and 1 gene.

- H2O + Allantoin -> Allantoate in the cytosol. Allantoin amidohydrolase (EC 3.5.2.5), encoded by NZ_CP042582_1_4174638_4173349.
- H2O + (R)-Allantoin -> Allantoate in the cytosol. Allantoin amidohydrolase (EC 3.5.2.5), encoded by NZ_CP042582_1_4174638_4173349.
- H2O + (S)-(+)-allantoin -> Allantoate in the cytosol. (S)(+)-Allantoin amidohydrolase (EC 3.5.2.5), encoded by NZ_CP042582_1_4174638_4173349.